One subsystem of EMBL GEMs Planctomicrobium piriforme DSM 26348, a genome-scale metabolic model of Planctomicrobium piriforme DSM 26348: 6 reactions and 3 genes.
The model file names no subsystems; reactions are grouped by the subsystem or pathway that their identifiers have in BiGG, VMH, KEGG or MetaCyc, so a group may be only a fragment of its pathway.

- 2 Fe3+ [extracellular space] + Ubiquinol [cytosol] -> 2 Fe2+ [extracellular space] + 2 H+ [extracellular space] + Ubiquinone [cytosol]. Quinon:iron(III) oxidoreductase, no gene assigned.
- 2 Flavodoxin reduced + H+ + Nicotinamide adenine dinucleotide - reduced + 2 Nicotinamide adenine dinucleotide phosphate <-> 2 Flavodoxin semi oxidized + Nicotinamide adenine dinucleotide + 2 Nicotinamide adenine dinucleotide phosphate - reduced in the cytosol. Flavodoxin : nadp reductase, no gene assigned.
- 3 H+ [cytosol] + Nicotinamide adenine dinucleotide - reduced [cytosol] + Ubiquinone [cytosol] -> Nicotinamide adenine dinucleotide [cytosol] + 2 H+ [extracellular space] + Ubiquinol [cytosol]. NADH dehydrogenase, encoded by WP_092055129.1.
- Flavin adenine dinucleotide reduced + Ubiquinone -> Flavin adenine dinucleotide oxidized + Ubiquinol in the cytosol. Succinate dehydrogenase cytochrome b, encoded by WP_092047944.1.
- Ferrocytochrome c C42H53FeN8O6S2 + Ferricytochrome c <-> Ferricytochrome b + Ferrocytochrome C in the cytosol. Cytochrome b Cytochrome c electron transfer, encoded by WP_092047967.1.
- Menaquinol 8 [cytosol] + 2 Ferricytochrome b [cytosol] -> Menaquinone 8 [cytosol] + 2 H+ [periplasm] + 2 Ferrocytochrome c C42H53FeN8O6S2 [cytosol]. Cytochrome b Menaquinone oxidoreductase, no gene assigned.

Genes: WP_092047967.1, WP_092055129.1, WP_092047944.1

Subsystem: Energy Metabolism